Organism: Punica granatum
Source: MapMan bin assignment (PLAZA 5.0)

Genes assigned to this bin (4):
PGR042G0732 PGR083G0787 PGR083G1232 PGR102G2523

MapMan bin: RNA processing > organelle machinery > RNA modification > C-to-U RNA editing > RNA editing factor (OZ)
Identifier: 16.11.3.3.3
Parent bin: RNA processing > organelle machinery > RNA modification > C-to-U RNA editing
